Organism: Marinobacter persicus. Proteins placed by automatic annotation (unreviewed entries).

Member: glycine hydroxymethyltransferase (EC 2.1.2.1). Genes: glyA (SAMN05216429_11143, A0A1I3X5A6)
  (6R)-5,10-methylene-5,6,7,8-tetrahydrofolate + glycine + H2O = (6S)-5,6,7,8-tetrahydrofolate + L-serine [RHEA:15481]
Member: methylenetetrahydrofolate reductase (NADH) (EC 1.5.1.54); methylenetetrahydrofolate reductase [NAD(P)H] (EC 1.5.1.20). Genes: SAMN05216429_10884 (A0A1I3VN00)
  (6S)-5-methyl-5,6,7,8-tetrahydrofolate + NAD(+) = (6R)-5,10-methylene-5,6,7,8-tetrahydrofolate + NADH + H(+) [RHEA:19821]
Member: methylenetetrahydrofolate dehydrogenase (NADP(+)) (EC 1.5.1.5); methenyltetrahydrofolate cyclohydrolase (EC 3.5.4.9). Genes: folD (SAMN05216429_10515, A0A1I3TJH5)
  (6R)-5,10-methylene-5,6,7,8-tetrahydrofolate + NADP(+) = (6R)-5,10-methenyltetrahydrofolate + NADPH [RHEA:22812]
  (6R)-5,10-methenyltetrahydrofolate + H2O = (6R)-10-formyltetrahydrofolate + H(+) [RHEA:23700]

Pathway: tetrahydrofolate interconversion (one-carbon metabolism) in Marinobacter persicus.
